Nitrate reduction (assimilation) in Geodermatophilus siccatus

Class: Nitrogen metabolism. Proteins placed by automatic annotation (unreviewed entries).

Member: assimilatory sulfite reductase (ferredoxin) (EC 1.8.7.1). Genes: SAMN05660642_02199 (A0A1G9SEH0)
  hydrogen sulfide + 6 oxidized [2Fe-2S]-[ferredoxin] + 3 H2O = sulfite + 6 reduced [2Fe-2S]-[ferredoxin] + 7 H(+) [RHEA:23132]
